AGORA2 Neisseria elongata subsp glycolytica ATCC 29315: Tyrosine metabolism
Organism: Neisseria elongata subsp glycolytica ATCC 29315
5 reactions and 9 genes.
Reactions are grouped by the subsystem they have in other AGORA2 strains.

- 3,4-Dihydroxymandelaldehyde + H+ + NADH ⇌ 3,4-Dihydroxyphenylethyleneglycol + NAD+ in the cytoplasm. 3, 4-Dihydroxyphenylethyleneglycol:NAD+ Oxidoreductase (EC 1.1.1.1), encoded by g.2182.peg.1110 or g.2182.peg.822. Rhea 31150; KEGG R04880; MetaNetX MNXR94833.
- L-Arogenate + NAD+ ⇌ CO2 + NADH + L-tyrosine in the cytoplasm. Arogenate dehydrogenase (NAD+) (EC 1.3.1.43), encoded by 546263.3.1251_23.peg. MetaNetX MNXR7251.
- 2-Oxoglutarate + L-tyrosine ⇌ 3-(4-hydroxyphenyl)pyruvate + L-glutamate in the cytoplasm. Tyrosine Transaminase (EC 2.6.1.1, 2.6.1.5, 2.6.1.57, 2.6.1.9), encoded by 546263.3.195_16.peg or 546263.3.2403_20.peg or 546263.3.2407_21.peg or 546263.3.2408_21.peg or 546263.3.2409_21.peg. KEGG R00734; MetaNetX MNXR105000.
- NAD+ + Prephenate → 3-(4-hydroxyphenyl)pyruvate + CO2 + NADH in the cytoplasm. prephenate dehydrogenase (EC 1.3.1.12), encoded by 546263.3.1251_23.peg. MetaNetX MNXR4402.
- NADP+ + Prephenate → 3-(4-hydroxyphenyl)pyruvate + CO2 + NADPH in the cytoplasm. PrephenateNADP+ oxidoreductase(decarboxylating) (EC 1.3.1.13), encoded by g.2182.peg.921. MetaNetX MNXR4403.